Fatty acid biosynthesis - Desulfonema limicola
KEGG pathway dli00061
Organism: Desulfonema limicola (Prokaryotes > Bacteria > Thermodesulfobacteriota > Desulfonema)
Projected from a reference pathway through KEGG orthologs, so not all of it need apply to this organism.
Class: Metabolism > Lipid metabolism

Fatty acid biosynthesis, initiation (module M00082, partly present):
(1) Acetyl-CoA <=> Malonyl-CoA. Reaction R00742. No gene is listed for this step.
(2) Malonyl-CoA => Malonyl-[acyl-carrier protein]. Malonyl-CoA + Acyl-carrier protein <=> CoA + Malonyl-[acyl-carrier protein] (R01626, EC 2.3.1.39). Catalysed by [acyl-carrier-protein] S-malonyltransferase: fabD (dnl_03950).
(3) From the substrate of step 1: Acetyl-CoA => Acetyl-[acyl-carrier protein]. Reaction R01624. No gene is listed for this step.
(4) Acetyl-[acyl-carrier protein] + Malonyl-[acyl-carrier protein] => Acetoacetyl-[acp]. Acetyl-[acyl-carrier protein] + Malonyl-[acyl-carrier protein] <=> Acetoacetyl-[acp] + CO2 + Acyl-carrier protein (R04355, EC 2.3.1.179, 2.3.1.41). Catalysed by 3-oxoacyl-[acyl-carrier-protein] synthase I: dnl_31160; 3-oxoacyl-[acyl-carrier-protein] synthase II: fabB (dnl_04410), fabF1 (dnl_08200), dnl_23240, dnl_24040, dnl_24050, fabF2 (dnl_35000).
  Alternative to steps 3-4: Acetyl-CoA + Malonyl-[acyl-carrier protein] => Acetoacetyl-[acp]. Acetyl-CoA + Malonyl-[acyl-carrier protein] <=> Acetoacetyl-[acp] + CoA + CO2 (R10707, EC 2.3.1.180). Catalysed by 3-oxoacyl-[acyl-carrier-protein] synthase III: fabH3 (dnl_58240), fabH1 (dnl_05800), fabH2 (dnl_35680), dnl_47130.

Further reactions:
  Acetoacetyl-[acp] <=> (3R)-3-Hydroxybutanoyl-[acyl-carrier protein]. (3R)-3-Hydroxybutanoyl-[acyl-carrier protein] + NADP+ <=> Acetoacetyl-[acp] + NADPH + H+ (R04533, EC 1.1.1.100). Catalysed by 3-oxoacyl-[acyl-carrier protein] reductase: fabG1 (dnl_15420), fabG2 (dnl_16880), fabG3 (dnl_35020).
  (3R)-3-Hydroxybutanoyl-[acyl-carrier protein] <=> But-2-enoyl-[acyl-carrier protein]. (3R)-3-Hydroxybutanoyl-[acyl-carrier protein] <=> But-2-enoyl-[acyl-carrier protein] + H2O (R04428, EC 4.2.1.59). Catalysed by 3-hydroxyacyl-[acyl-carrier-protein] dehydratase: dnl_23280, fabZ (dnl_42970).
  Butyryl-[acp] + Malonyl-[acyl-carrier protein] => 3-Oxohexanoyl-[acp]. Butyryl-[acp] + Malonyl-[acyl-carrier protein] <=> 3-Oxohexanoyl-[acp] + CO2 + Acyl-carrier protein (R04952, EC 2.3.1.179, 2.3.1.41). Catalysed by 3-oxoacyl-[acyl-carrier-protein] synthase I: dnl_31160; 3-oxoacyl-[acyl-carrier-protein] synthase II: fabB, fabF1, dnl_23240, dnl_24040, dnl_24050, fabF2.
  3-Oxohexanoyl-[acp] <=> (3R)-3-Hydroxyhexanoyl-[acyl-carrier protein]. (3R)-3-Hydroxyhexanoyl-[acyl-carrier protein] + NADP+ <=> 3-Oxohexanoyl-[acp] + NADPH + H+ (R04953, EC 1.1.1.100). Catalysed by 3-oxoacyl-[acyl-carrier protein] reductase: fabG1, fabG2, fabG3.
  (3R)-3-Hydroxyhexanoyl-[acyl-carrier protein] <=> trans-Hex-2-enoyl-[acp]. (3R)-3-Hydroxyhexanoyl-[acyl-carrier protein] <=> trans-Hex-2-enoyl-[acp] + H2O (R04954, EC 4.2.1.59). Catalysed by 3-hydroxyacyl-[acyl-carrier-protein] dehydratase: dnl_23280, fabZ.
  Hexanoyl-[acp] + Malonyl-[acyl-carrier protein] => 3-Oxooctanoyl-[acp]. Hexanoyl-[acp] + Malonyl-[acyl-carrier protein] <=> 3-Oxooctanoyl-[acp] + CO2 + Acyl-carrier protein (R04957, EC 2.3.1.179, 2.3.1.41). Catalysed by 3-oxoacyl-[acyl-carrier-protein] synthase I: dnl_31160; 3-oxoacyl-[acyl-carrier-protein] synthase II: fabB, fabF1, dnl_23240, dnl_24040, dnl_24050, fabF2.
  3-Oxooctanoyl-[acp] <=> (3R)-3-Hydroxyoctanoyl-[acyl-carrier protein]. (3R)-3-Hydroxyoctanoyl-[acyl-carrier protein] + NADP+ <=> 3-Oxooctanoyl-[acp] + NADPH + H+ (R04536, EC 1.1.1.100). Catalysed by 3-oxoacyl-[acyl-carrier protein] reductase: fabG1, fabG2, fabG3.
  (3R)-3-Hydroxyoctanoyl-[acyl-carrier protein] <=> trans-Oct-2-enoyl-[acp]. (3R)-3-Hydroxyoctanoyl-[acyl-carrier protein] <=> trans-Oct-2-enoyl-[acp] + H2O (R04537, EC 4.2.1.59). Catalysed by 3-hydroxyacyl-[acyl-carrier-protein] dehydratase: dnl_23280, fabZ.
  Octanoyl-[acp] + Malonyl-[acyl-carrier protein] => 3-Oxodecanoyl-[acp]. Octanoyl-[acp] + Malonyl-[acyl-carrier protein] <=> 3-Oxodecanoyl-[acp] + CO2 + Acyl-carrier protein (R04960, EC 2.3.1.179, 2.3.1.41). Catalysed by 3-oxoacyl-[acyl-carrier-protein] synthase I: dnl_31160; 3-oxoacyl-[acyl-carrier-protein] synthase II: fabB, fabF1, dnl_23240, dnl_24040, dnl_24050, fabF2.
  3-Oxodecanoyl-[acp] <=> (3R)-3-Hydroxydecanoyl-[acyl-carrier protein]. (3R)-3-Hydroxydecanoyl-[acyl-carrier protein] + NADP+ <=> 3-Oxodecanoyl-[acp] + NADPH (R04534, EC 1.1.1.100). Catalysed by 3-oxoacyl-[acyl-carrier protein] reductase: fabG1, fabG2, fabG3.
  (3R)-3-Hydroxydecanoyl-[acyl-carrier protein] <=> trans-Dec-2-enoyl-[acp]. (3R)-3-Hydroxydecanoyl-[acyl-carrier protein] <=> trans-Dec-2-enoyl-[acp] + H2O (R04535, EC 4.2.1.59). Catalysed by 3-hydroxyacyl-[acyl-carrier-protein] dehydratase: dnl_23280, fabZ.
  Decanoyl-[acp] + Malonyl-[acyl-carrier protein] => 3-Oxododecanoyl-[acp]. Decanoyl-[acp] + Malonyl-[acyl-carrier protein] <=> 3-Oxododecanoyl-[acp] + CO2 + Acyl-carrier protein (R04963, EC 2.3.1.179, 2.3.1.41). Catalysed by 3-oxoacyl-[acyl-carrier-protein] synthase I: dnl_31160; 3-oxoacyl-[acyl-carrier-protein] synthase II: fabB, fabF1, dnl_23240, dnl_24040, dnl_24050, fabF2.
  3-Oxododecanoyl-[acp] <=> (3R)-3-Hydroxydodecanoyl-[acyl-carrier protein]. (3R)-3-Hydroxydodecanoyl-[acyl-carrier protein] + NADP+ <=> 3-Oxododecanoyl-[acp] + NADPH + H+ (R04964, EC 1.1.1.100). Catalysed by 3-oxoacyl-[acyl-carrier protein] reductase: fabG1, fabG2, fabG3.
  (3R)-3-Hydroxydodecanoyl-[acyl-carrier protein] <=> trans-Dodec-2-enoyl-[acp]. (3R)-3-Hydroxydodecanoyl-[acyl-carrier protein] <=> trans-Dodec-2-enoyl-[acp] + H2O (R04965, EC 4.2.1.59). Catalysed by 3-hydroxyacyl-[acyl-carrier-protein] dehydratase: dnl_23280, fabZ.
  Dodecanoyl-[acyl-carrier protein] + Malonyl-[acyl-carrier protein] => 3-Oxotetradecanoyl-[acp]. Dodecanoyl-[acyl-carrier protein] + Malonyl-[acyl-carrier protein] <=> 3-Oxotetradecanoyl-[acp] + CO2 + Acyl-carrier protein (R04726, EC 2.3.1.179, 2.3.1.41). Catalysed by 3-oxoacyl-[acyl-carrier-protein] synthase I: dnl_31160; 3-oxoacyl-[acyl-carrier-protein] synthase II: fabB, fabF1, dnl_23240, dnl_24040, dnl_24050, fabF2.
  3-Oxotetradecanoyl-[acp] <=> (3R)-3-Hydroxytetradecanoyl-[acyl-carrier protein]. (3R)-3-Hydroxytetradecanoyl-[acyl-carrier protein] + NADP+ <=> 3-Oxotetradecanoyl-[acp] + NADPH + H+ (R04566, EC 1.1.1.100). Catalysed by 3-oxoacyl-[acyl-carrier protein] reductase: fabG1, fabG2, fabG3.
  (3R)-3-Hydroxytetradecanoyl-[acyl-carrier protein] <=> trans-Tetradec-2-enoyl-[acp]. (3R)-3-Hydroxytetradecanoyl-[acyl-carrier protein] <=> trans-Tetradec-2-enoyl-[acp] + H2O (R04568, EC 4.2.1.59). Catalysed by 3-hydroxyacyl-[acyl-carrier-protein] dehydratase: dnl_23280, fabZ.
  Tetradecanoyl-[acp] + Malonyl-[acyl-carrier protein] => 3-Oxohexadecanoyl-[acp]. Tetradecanoyl-[acp] + Malonyl-[acyl-carrier protein] <=> 3-Oxohexadecanoyl-[acp] + CO2 + Acyl-carrier protein (R04968, EC 2.3.1.179, 2.3.1.41). Catalysed by 3-oxoacyl-[acyl-carrier-protein] synthase I: dnl_31160; 3-oxoacyl-[acyl-carrier-protein] synthase II: fabB, fabF1, dnl_23240, dnl_24040, dnl_24050, fabF2.
  3-Oxohexadecanoyl-[acp] <=> (3R)-3-Hydroxypalmitoyl-[acyl-carrier protein]. (3R)-3-Hydroxypalmitoyl-[acyl-carrier protein] + NADP+ <=> 3-Oxohexadecanoyl-[acp] + NADPH + H+ (R04543, EC 1.1.1.100). Catalysed by 3-oxoacyl-[acyl-carrier protein] reductase: fabG1, fabG2, fabG3.
  (3R)-3-Hydroxypalmitoyl-[acyl-carrier protein] <=> trans-Hexadec-2-enoyl-[acp]. (3R)-3-Hydroxypalmitoyl-[acyl-carrier protein] <=> trans-Hexadec-2-enoyl-[acp] + H2O (R04544, EC 4.2.1.59). Catalysed by 3-hydroxyacyl-[acyl-carrier-protein] dehydratase: dnl_23280, fabZ.
  Hexadecanoic acid => Palmitoyl-CoA. ATP + Hexadecanoic acid + CoA <=> AMP + Palmitoyl-CoA + Diphosphate (R01280, EC 6.2.1.3). Catalysed by long-chain-fatty-acid---CoA ligase: dnl_57790, dnl_13580, fadD (dnl_37120), dnl_46950.
  Acyl-[acyl-carrier protein] + Malonyl-[acyl-carrier protein] => 3-Oxoacyl-[acyl-carrier protein]. Acyl-[acyl-carrier protein] + Malonyl-[acyl-carrier protein] <=> 3-Oxoacyl-[acyl-carrier protein] + CO2 + Acyl-carrier protein (R02768, EC 2.3.1.179, 2.3.1.41). Catalysed by 3-oxoacyl-[acyl-carrier-protein] synthase I: dnl_31160; 3-oxoacyl-[acyl-carrier-protein] synthase II: fabB, fabF1, dnl_23240, dnl_24040, dnl_24050, fabF2.
  3-Oxoacyl-[acyl-carrier protein] <=> (3R)-3-Hydroxyacyl-[acyl-carrier protein]. (3R)-3-Hydroxyacyl-[acyl-carrier protein] + NADP+ <=> 3-Oxoacyl-[acyl-carrier protein] + NADPH + H+ (R02767, EC 1.1.1.100). Catalysed by 3-oxoacyl-[acyl-carrier protein] reductase: fabG1, fabG2, fabG3.
  (3R)-3-Hydroxyacyl-[acyl-carrier protein] <=> trans-2,3-Dehydroacyl-[acyl-carrier protein]. (3R)-3-Hydroxyacyl-[acyl-carrier protein] <=> trans-2,3-Dehydroacyl-[acyl-carrier protein] + H2O (R10208, EC 4.2.1.59). Catalysed by 3-hydroxyacyl-[acyl-carrier-protein] dehydratase: dnl_23280, fabZ.
  Hexadecanoyl-[acp] + Malonyl-[acyl-carrier protein] => 3-Oxostearoyl-[acp]. Hexadecanoyl-[acp] + Malonyl-[acyl-carrier protein] <=> 3-Oxostearoyl-[acp] + Acyl-carrier protein + CO2 (R07762, EC 2.3.1.179, 2.3.1.41). Catalysed by 3-oxoacyl-[acyl-carrier-protein] synthase I: dnl_31160; 3-oxoacyl-[acyl-carrier-protein] synthase II: fabB, fabF1, dnl_23240, dnl_24040, dnl_24050, fabF2.
  3-Oxostearoyl-[acp] <=> (3R)-3-Hydroxyoctadecanoyl-[acyl-carrier protein]. 3-Oxostearoyl-[acp] + NADPH + H+ <=> (3R)-3-Hydroxyoctadecanoyl-[acyl-carrier protein] + NADP+ (R07763, EC 1.1.1.100). Catalysed by 3-oxoacyl-[acyl-carrier protein] reductase: fabG1, fabG2, fabG3.
  (3R)-3-Hydroxyoctadecanoyl-[acyl-carrier protein] <=> (2E)-Octadecenoyl-[acp]. (3R)-3-Hydroxyoctadecanoyl-[acyl-carrier protein] <=> (2E)-Octadecenoyl-[acp] + H2O (R07764, EC 2.3.1.-, 4.2.1.-). Catalysed by 3-hydroxyacyl-[acyl-carrier-protein] dehydratase: dnl_23280, fabZ.
  Long-chain fatty acid => Long-chain acyl-CoA. ATP + Long-chain fatty acid + CoA <=> AMP + Diphosphate + Long-chain acyl-CoA (R00390, EC 6.2.1.3). Catalysed by long-chain-fatty-acid---CoA ligase: dnl_57790, dnl_13580, fadD, dnl_46950.

Other genes on the map:
  dnl_04400: Acyl carrier protein [K02078]
  dnl_23270: Phosphopantetheine binding ACP domain-containing protein [K02078]
  dnl_24060: Putative acyl carrier protein, AcpP-like [K02078]
  dnl_31150: Phosphopantetheine attachment site-containing protein [K02078]
  dnl_35010: Acyl carrier protein [K02078]

Modules complete in this genome:
  beta-Oxidation, acyl-CoA synthesis (M00086)
